Cell cycle organisation > mitosis and meiosis > meiotic recombination > DNA strand exchange > RPA presynaptic filament assembly factor complex > component RPA3
Micromonas commoda, MapMan bin assignment (PLAZA 5.0)

Identifier: 13.3.5.4.4.3
Parent bin: Cell cycle organisation > mitosis and meiosis > meiotic recombination > DNA strand exchange > RPA presynaptic filament assembly factor complex

Genes assigned to this bin (1):
- MCO11G135
